Nitrogen metabolism in Gemmobacter nectariphilus DSM 15620
Subsystem of EMBL GEMs Gemmobacter nectariphilus DSM 15620, a genome-scale metabolic model of Gemmobacter nectariphilus DSM 15620. It holds 9 reactions and 6 genes.
The model file names no subsystems; reactions are grouped by the subsystem or pathway that their identifiers have in BiGG, VMH, KEGG or MetaCyc, so a group may be only a fragment of its pathway.

- Agmatine + H2O → H+ + Ammonium + N-Carbamoylputrescine in the cytosol. Agmatine deaminase (EC 3.5.3.12), no gene assigned.
- 2 H+ + 2 H2O + N-Carbamoylputrescine → Bicarbonate + Ammonium + Putrescine in the cytosol. N-carbamoylputrescine amidohydrolase, encoded by WP_028029377.1.
- Allantoin + H2O → Allantoate + H+ in the cytosol. Allantoinase (EC 3.5.2.5), encoded by WP_028029226.1 or WP_028029406.1.
- CO2 + 5,10-Methylenetetrahydrofolate + Nicotinamide adenine dinucleotide - reduced + Ammonium → Glycine + Nicotinamide adenine dinucleotide + 5,6,7,8-Tetrahydrofolate in the cytosol. GLYCL 2 (EC 2.1.2.10), encoded by WP_028028930.1.
- CO2 + H2O ⇌ Carbonic acid in the cytosol. Carboxylic acid dissociation, encoded by WP_028030186.1.
- Ubiquinol-8 [cytosol] + Nitrate [periplasm] → Ubiquinone-8 [cytosol] + H2O [periplasm] + Nitrite [periplasm]. Nitrate reductase (Ubiquinol-8), no gene assigned.
- 3 Ubiquinol-8 [cytosol] + 2 H+ [periplasm] + Nitrite [periplasm] → 3 Ubiquinone-8 [cytosol] + 2 H2O [periplasm] + Ammonium [periplasm]. Nitrite Reductase (Ubiquinole-8, periplasm), no gene assigned.
- 3 Menaquinol 8 [cytosol] + 2 H+ [periplasm] + Nitrite [periplasm] → 3 Menaquinone 8 [cytosol] + 2 H2O [periplasm] + Ammonium [periplasm]. Nitrite Reductase (Menaquinole-8, periplasm), no gene assigned.
- 2 H+ + H2O + (-)-Ureidoglycolate → CO2 + Glyoxylate + 2 Ammonium in the cytosol. Ureidoglycolate hydrolase (EC 3.5.3.19), encoded by WP_051294332.1.

Genes: WP_028029226.1, WP_028029406.1, WP_028029377.1, WP_028028930.1, WP_028030186.1, WP_051294332.1